Iron-sulfur cluster biosynthesis in Pseudomonas viridiflava ICMP 13104

Class: Cofactor biosynthesis. Proteins placed by automatic annotation (unreviewed entries).

Member: cysteine desulfurase (EC 2.8.1.7). Genes: iscS (AO067_23230, A0A0W0HEL8)
  (sulfur carrier)-H + L-cysteine = (sulfur carrier)-SH + L-alanine [RHEA:43892]
